Pathway: Biotin metabolism - Parvimonas parva
KEGG pathway ppag00780
Organism: Parvimonas parva (Prokaryotes > Bacteria > other Bacillota > Parvimonas)
Genes are placed on KEGG's reference pathway by orthology. The organism may not use every step.
Only part of this genome's gene assignments is listed here.
Class: Metabolism > Metabolism of cofactors and vitamins

Reactions:
3-Ketoglutaryl-[acp] methyl ester => 3-Hydroxyglutaryl-[acp] methyl ester. 3-Ketoglutaryl-[acp] methyl ester + NADPH + H+ <=> 3-Hydroxyglutaryl-[acp] methyl ester + NADP+ (R10116, EC 1.1.1.100). Catalysed by 3-oxoacyl-[acyl-carrier protein] reductase: GAI15033_11990.
3-Ketopimeloyl-[acp] methyl ester => 3-Hydroxypimeloyl-[acp] methyl ester. 3-Ketopimeloyl-[acp] methyl ester + NADPH + H+ <=> 3-Hydroxypimeloyl-[acp] methyl ester + NADP+ (R10120, EC 1.1.1.100). Catalysed by 3-oxoacyl-[acyl-carrier protein] reductase: GAI15033_11990.
